Membrane bioenergetics in Bacillus boroniphilus JCM 21738
Subsystem of EMBL GEMs Bacillus boroniphilus JCM 21738, a genome-scale metabolic model of Bacillus boroniphilus JCM 21738. It holds 3 reactions and 5 genes.
The model file names no subsystems; reactions are grouped by the subsystem or pathway that their identifiers have in BiGG, VMH, KEGG or MetaCyc, so a group may be only a fragment of its pathway.

- FMN + H+ + NADPH -> NADP+ + Flavin mononucleotide reduced in the cytosol. FMN reductase  NADPH dependent, encoded by WP_023625526.1.
- 2 H+ [cytosol] + 0.5 O2 [cytosol] + Menaquinol 7 [cytosol] -> H2O [cytosol] + 2 H+ [extracellular space] + Menaquinone 7 [cytosol]. Menaquinol oxidase  71 protons, encoded by WP_023626874.1 and WP_023626875.1.
- H+ + NADH + Menaquinone 7 -> NAD+ + Menaquinol 7 in the cytosol. NADH dehydrogenase  Menaquinone 7  no proton, encoded by WP_023615176.1 or WP_023626617.1.

Genes: WP_023626874.1, WP_023626875.1, WP_023625526.1, WP_023615176.1, WP_023626617.1